Arginine biosynthesis - Litorilituus sediminis
KEGG pathway lsd00220
Organism: Litorilituus sediminis (Prokaryotes > Bacteria > other Gammaproteobacteria > Litorilituus)
Projected from a reference pathway through KEGG orthologs, so not all of it need apply to this organism.
Class: Metabolism > Amino acid metabolism

Ornithine biosynthesis, glutamate => ornithine (module M00028, complete in this genome)
Step 1: L-Glutamate => N-Acetyl-L-glutamate. Acetyl-CoA + L-Glutamate <=> CoA + N-Acetyl-L-glutamate (R00259, EC 2.3.1.1). Catalysed by argininosuccinate lyase / amino-acid N-acetyltransferase: EMK97_09180; amino-acid N-acetyltransferase: EMK97_09175.
Step 2: N-Acetyl-L-glutamate => N-Acetyl-L-glutamate 5-phosphate. ATP + N-Acetyl-L-glutamate <=> ADP + N-Acetyl-L-glutamate 5-phosphate (R02649, EC 2.7.2.8). Catalysed by acetylglutamate kinase: argB (EMK97_09195), argB (EMK97_14020).
Step 3: N-Acetyl-L-glutamate 5-phosphate => N-Acetyl-L-glutamate 5-semialdehyde. N-Acetyl-L-glutamate 5-semialdehyde + Orthophosphate + NADP+ <=> N-Acetyl-L-glutamate 5-phosphate + NADPH + H+ (R03443, EC 1.2.1.38). Catalysed by N-acetyl-gamma-glutamyl-phosphate reductase: EMK97_09200.
Step 4: N-Acetyl-L-glutamate 5-semialdehyde => N-Acetylornithine. N-Acetylornithine + 2-Oxoglutarate <=> N-Acetyl-L-glutamate 5-semialdehyde + L-Glutamate (R02283, EC 2.6.1.11). Catalysed by acetylornithine/N-succinyldiaminopimelate aminotransferase: EMK97_14045.
Step 5: N-Acetylornithine => L-Ornithine. N-Acetylornithine + H2O <=> Acetate + L-Ornithine (R00669, EC 3.5.1.16). Catalysed by acetylornithine deacetylase: EMK97_09205.

Arginine biosynthesis, ornithine => arginine (module M00844, complete in this genome)
Step 1: Carbamoyl phosphate + L-Ornithine => L-Citrulline. Carbamoyl phosphate + L-Ornithine <=> Orthophosphate + L-Citrulline (R01398, EC 2.1.3.3). Catalysed by ornithine carbamoyltransferase: EMK97_09190.
Step 2: L-Citrulline + L-Aspartate => N-(L-Arginino)succinate. ATP + L-Citrulline + L-Aspartate <=> AMP + Diphosphate + N-(L-Arginino)succinate (R01954, EC 6.3.4.5). Catalysed by argininosuccinate synthase: EMK97_09185.
Step 3: N-(L-Arginino)succinate => L-Arginine + Fumarate. N-(L-Arginino)succinate <=> Fumarate + L-Arginine (R01086, EC 4.3.2.1). Catalysed by argininosuccinate lyase / amino-acid N-acetyltransferase: EMK97_09180.

Ornithine-ammonia cycle (module M00978, partly present)
Step 1: Ammonia => L-Glutamine. ATP + L-Glutamate + Ammonia <=> ADP + Orthophosphate + L-Glutamine (R00253, EC 6.3.1.2). Catalysed by glutamine synthetase: EMK97_09765.
Step 2: L-Glutamine => Carbamoyl phosphate. 2 ATP + L-Glutamine + HCO3- + H2O <=> 2 ADP + Orthophosphate + L-Glutamate + Carbamoyl phosphate (R00575, EC 6.3.5.5). Catalysed by carbamoyl-phosphate synthase large subunit: EMK97_00195; carbamoyl-phosphate synthase small subunit: EMK97_00190.
Step 3: Carbamoyl phosphate => L-Citrulline. Reaction R01398 (EMK97_09190), as in step 1 of module M00844.
Step 4: L-Citrulline => N-(L-Arginino)succinate. Reaction R01954 (EMK97_09185), as in step 2 of module M00844.
Step 5: N-(L-Arginino)succinate => L-Arginine. Reaction R01086 (EMK97_09180), as in step 3 of module M00844.
Step 6: L-Arginine => CO2 + Ammonia. Reaction R13308. No gene is listed for this step.

Further reactions
N-Acetyl-L-citrulline => L-Citrulline. N-Acetyl-L-citrulline + H2O <=> Acetate + L-Citrulline (R09107, EC 3.5.1.16). Catalysed by acetylornithine deacetylase: EMK97_09205.
L-Glutamate <=> Ammonia. L-Glutamate + NAD+ + H2O <=> 2-Oxoglutarate + Ammonia + NADH + H+ (R00243, EC 1.4.1.2). Catalysed by glutamate dehydrogenase: EMK97_02510.
L-Glutamine => Ammonia. L-Glutamine + H2O <=> L-Glutamate + Ammonia (R00256, EC 3.5.1.2, 6.3.5.5). Catalysed by glutaminase: EMK97_12685; carbamoyl-phosphate synthase large subunit: EMK97_00195; carbamoyl-phosphate synthase small subunit: EMK97_00190.
2-Oxoglutarate => L-Glutamate. L-Alanine + 2-Oxoglutarate <=> Pyruvate + L-Glutamate (R00258, EC 2.6.1.2). Catalysed by alanine-synthesizing transaminase: EMK97_03575.
2-Oxoglutarate => L-Glutamate. L-Aspartate + 2-Oxoglutarate <=> Oxaloacetate + L-Glutamate (R00355, EC 2.6.1.1). Catalysed by aspartate aminotransferase: EMK97_11920.

Compounds on the reference map, across all species
CO2; Ammonia; L-Glutamate; 2-Oxoglutarate; L-Aspartate; L-Arginine; L-Glutamine; L-Ornithine; Urea; Fumarate; Carbamoyl phosphate; HCO3-; L-Citrulline; N-Acetylornithine; N-Acetyl-L-glutamate; Urea-1-carboxylate; N-Acetyl-L-glutamate 5-semialdehyde; N-(L-Arginino)succinate; N-Acetyl-L-glutamate 5-phosphate; N-Acetyl-L-citrulline; LysW-L-glutamate; LysW-L-glutamyl 5-phosphate; LysW-L-glutamate 5-semialdehyde; LysW-L-ornithine

Modules complete in this genome
Ornithine biosynthesis, glutamate => ornithine (M00028)
Arginine biosynthesis, ornithine => arginine (M00844)

Related pathways
Citrate cycle (TCA cycle); Pyrimidine metabolism; Alanine, aspartate and glutamate metabolism; Arginine and proline metabolism; D-Amino acid metabolism; Nitrogen metabolism
